EMBL GEMs Xylophilus ampelinus CCH5 B3: Transport, Inner Membrane (part 1 of 2)
Organism: Xylophilus ampelinus CCH5 B3
160 reactions and 108 genes.
The model file names no subsystems; reactions are grouped by the subsystem or pathway that their identifiers have in BiGG, VMH, KEGG or MetaCyc, so a group may be only a fragment of its pathway.

reaction | equation | compartment | EC | gene rule | PMID
1,2 diacylglycerol transport via flipping (periplasm to cytoplasm, n-C16:1) | 1,2-Diacyl-sn-glycerol (dihexadec-9-enoyl, n-C16:1) [periplasm] => 1,2-Diacyl-sn-glycerol (dihexadec-9-enoyl, n-C16:1) [cytosol] | several | - | - | -
1,2 diacylglycerol transport via flipping (periplasm to cytoplasm, n-C18:1) | 1,2-Diacyl-sn-glycerol (dioctadec-11-enoyl, n-C18:1) [periplasm] => 1,2-Diacyl-sn-glycerol (dioctadec-11-enoyl, n-C18:1) [cytosol] | several | - | - | -
2-Acyl-sn-glycero-3-phosphatidate (n-C12:0) transporter via facilitated diffusion (periplasm) | 2-dodecanoyl-sn-glycerol 3-phosphate [periplasm] => 2-dodecanoyl-sn-glycerol 3-phosphate [cytosol] | several | - | WP_066119431.1 | -
2-Acyl-sn-glycero-3-phosphatidate (n-C14:0) transporter via facilitated diffusion (periplasm) | 2-tetradecanoyl-sn-glycerol 3-phosphate [periplasm] => 2-tetradecanoyl-sn-glycerol 3-phosphate [cytosol] | several | - | WP_066119431.1 | -
2-Acyl-sn-glycero-3-phosphatidate (n-C14:1) transporter via facilitated diffusion (periplasm) | 2-tetradec-7-enoyl-sn-glycerol 3-phosphate [periplasm] => 2-tetradec-7-enoyl-sn-glycerol 3-phosphate [cytosol] | several | - | WP_066119431.1 | -
2-Acyl-sn-glycero-3-phosphatidate (n-C16:0) transporter via facilitated diffusion (periplasm) | 2-hexadecanoyl-sn-glycerol 3-phosphate [periplasm] => 2-hexadecanoyl-sn-glycerol 3-phosphate [cytosol] | several | - | WP_066119431.1 | -
2-Acyl-sn-glycero-3-phosphatidate (n-C16:1) transporter via facilitated diffusion (periplasm) | 2-hexadec-9-enoyl-sn-glycerol 3-phosphate [periplasm] => 2-hexadec-9-enoyl-sn-glycerol 3-phosphate [cytosol] | several | - | WP_066119431.1 | -
2-Acyl-sn-glycero-3-phosphatidate (n-C18:0) transporter via facilitated diffusion (periplasm) | 2-octadecanoyl-sn-glycerol 3-phosphate [periplasm] => 2-octadecanoyl-sn-glycerol 3-phosphate [cytosol] | several | - | WP_066119431.1 | -
2-Acyl-sn-glycero-3-phosphatidate (n-C18:1) transporter via facilitated diffusion (periplasm) | 2-octadec-11-enoyl-sn-glycerol 3-phosphate [periplasm] => 2-octadec-11-enoyl-sn-glycerol 3-phosphate [cytosol] | several | - | WP_066119431.1 | -
2-Acyl-sn-glycero-3-phosphoethanolamine (n-C12:0) transporter via facilitated diffusion (periplasm) | 2-Acyl-sn-glycero-3-phosphoethanolamine (n-C12:0) [periplasm] => 2-Acyl-sn-glycero-3-phosphoethanolamine (n-C12:0) [cytosol] | several | - | WP_066119431.1 | -
2-Acyl-sn-glycero-3-phosphoethanolamine (n-C14:0) transporter via facilitated diffusion (periplasm) | 2-Acyl-sn-glycero-3-phosphoethanolamine (n-C14:0) [periplasm] => 2-Acyl-sn-glycero-3-phosphoethanolamine (n-C14:0) [cytosol] | several | - | WP_066119431.1 | -
2-Acyl-sn-glycero-3-phosphoethanolamine (n-C14:1) transporter via facilitated diffusion (periplasm) | 2-Acyl-sn-glycero-3-phosphoethanolamine (n-C14:1) [periplasm] => 2-Acyl-sn-glycero-3-phosphoethanolamine (n-C14:1) [cytosol] | several | - | WP_066119431.1 | -
2-Acyl-sn-glycero-3-phosphoethanolamine (n-C16:0) transporter via facilitated diffusion (periplasm) | 2-Acyl-sn-glycero-3-phosphoethanolamine (n-C16:0) [periplasm] => 2-Acyl-sn-glycero-3-phosphoethanolamine (n-C16:0) [cytosol] | several | - | WP_066119431.1 | -
2-Acyl-sn-glycero-3-phosphoethanolamine (n-C16:1) transporter via facilitated diffusion (periplasm) | 2-Acyl-sn-glycero-3-phosphoethanolamine (n-C16:1) [periplasm] => 2-Acyl-sn-glycero-3-phosphoethanolamine (n-C16:1) [cytosol] | several | - | WP_066119431.1 | -
2-Acyl-sn-glycero-3-phosphoethanolamine (n-C18:0) transporter via facilitated diffusion (periplasm) | 2-Acyl-sn-glycero-3-phosphoethanolamine (n-C18:0) [periplasm] => 2-Acyl-sn-glycero-3-phosphoethanolamine (n-C18:0) [cytosol] | several | - | WP_066119431.1 | -
2-Acyl-sn-glycero-3-phosphoethanolamine (n-C18:1) transporter via facilitated diffusion (periplasm) | 2-Acyl-sn-glycero-3-phosphoethanolamine (n-C18:1) [periplasm] => 2-Acyl-sn-glycero-3-phosphoethanolamine (n-C18:1) [cytosol] | several | - | WP_066119431.1 | -
2-Acyl-sn-glycero-3-phosphoglycerol (n-C12:0) transporter via facilitated diffusion (periplasm) | 2-Acyl-sn-glycero-3-phosphoglycerol (n-C12:0) [periplasm] => 2-Acyl-sn-glycero-3-phosphoglycerol (n-C12:0) [cytosol] | several | - | WP_066119431.1 | -
2-Acyl-sn-glycero-3-phosphoglycerol (n-C14:0) transporter via facilitated diffusion (periplasm) | 2-Acyl-sn-glycero-3-phosphoglycerol (n-C14:0) [periplasm] => 2-Acyl-sn-glycero-3-phosphoglycerol (n-C14:0) [cytosol] | several | - | WP_066119431.1 | -
2-Acyl-sn-glycero-3-phosphoglycerol (n-C14:1) transporter via facilitated diffusion (periplasm) | 2-Acyl-sn-glycero-3-phosphoglycerol (n-C14:1) [periplasm] => 2-Acyl-sn-glycero-3-phosphoglycerol (n-C14:1) [cytosol] | several | - | WP_066119431.1 | -
2-Acyl-sn-glycero-3-phosphoglycerol (n-C16:0) transporter via facilitated diffusion (periplasm) | 2-Acyl-sn-glycero-3-phosphoglycerol (n-C16:0) [periplasm] => 2-Acyl-sn-glycero-3-phosphoglycerol (n-C16:0) [cytosol] | several | - | WP_066119431.1 | -
2-Acyl-sn-glycero-3-phosphoglycerol (n-C16:1) transporter via facilitated diffusion (periplasm) | 2-Acyl-sn-glycero-3-phosphoglycerol (n-C16:1) [periplasm] => 2-Acyl-sn-glycero-3-phosphoglycerol (n-C16:1) [cytosol] | several | - | WP_066119431.1 | -
2-Acyl-sn-glycero-3-phosphoglycerol (n-C18:0) transporter via facilitated diffusion (periplasm) | 2-Acyl-sn-glycero-3-phosphoglycerol (n-C18:0) [periplasm] => 2-Acyl-sn-glycero-3-phosphoglycerol (n-C18:0) [cytosol] | several | - | WP_066119431.1 | -
2-Acyl-sn-glycero-3-phosphoglycerol (n-C18:1) transporter via facilitated diffusion (periplasm) | 2-Acyl-sn-glycero-3-phosphoglycerol (n-C18:1) [periplasm] => 2-Acyl-sn-glycero-3-phosphoglycerol (n-C18:1) [cytosol] | several | - | WP_066119431.1 | -
2DHGLCNkt tpp | H+ [periplasm] + 2-Dehydro-D-gluconate [periplasm] => H+ [cytosol] + 2-Dehydro-D-gluconate [cytosol] | several | - | - | -
3,4DHBZ1t LPAREN pp RPAREN | H+ [periplasm] + 3,4-Dihydroxybenzoate [periplasm] <=> H+ [cytosol] + 3,4-Dihydroxybenzoate [cytosol] | several | - | WP_083955474.1 | -
3OXOADPt LPAREN pp RPAREN | H+ [periplasm] + 3-Oxoadipate [periplasm] <=> H+ [cytosol] + 3-Oxoadipate [cytosol] | several | - | WP_066121136.1 | -
4 hydroxyphenylacetate transport in via proton symport periplasm | H+ [periplasm] + 4-Hydroxyphenylacetate [periplasm] => H+ [cytosol] + 4-Hydroxyphenylacetate [cytosol] | several | - | WP_066121188.1 or WP_066121236.1 | -
Acetate reversible transport via proton symport (periplasm) | Acetate [periplasm] + H+ [periplasm] <=> Acetate [cytosol] + H+ [cytosol] | several | - | WP_066113566.1 | -
Adenine transport via proton symport (reversible) (periplasm) | Adenine [periplasm] + H+ [periplasm] <=> Adenine [cytosol] + H+ [cytosol] | several | - | WP_066118849.1 | -
D-alanyl-D-alanine (DalaDala) transport via ABC system (periplasm) | ATP [cytosol] + H2O [cytosol] + D-Alanyl-D-alanine [periplasm] => ADP [cytosol] + D-Alanyl-D-alanine [cytosol] + H+ [cytosol] + Phosphate [cytosol] | several | - | (WP_066117474.1 and WP_066119534.1 and WP_066119536.1 and WP_083955193.1 and WP_083955441.1) or (WP_066117947.1 and WP_066119534.1 and WP_066119536.1 and WP_066119538.1 and WP_083955441.1) or (WP_066117947.1 and WP_066119534.1 and WP_066119536.1 and WP_066119861.1 and WP_083955441.1) or (WP_066119534.1 and WP_066119536.1 and WP_066119538.1 and WP_066121865.1 and WP_083955441.1) | -
L-arginine transport via ABC system (periplasm) | ATP [cytosol] + H2O [cytosol] + L-Arginine [periplasm] => ADP [cytosol] + L-Arginine [cytosol] + H+ [cytosol] + Phosphate [cytosol] | several | 3.6.3.21 | WP_066115042.1 and WP_066116380.1 and WP_066121531.1 and WP_083954980.1 | -
Arginine/agmatine antiport (periplasm) | Agmatine [cytosol] + L-Arginine [periplasm] <=> L-Arginine [cytosol] + Agmatine [periplasm] | several | - | - | -
Arsenite transporter via sodium antiport (periplasm) | Arsenite [cytosol] + Sodium [periplasm] => Sodium [cytosol] + Arsenite [periplasm] | several | - | WP_006226019.1 | -
L-aspartate transport via ABC system (periplasm) | ATP [cytosol] + H2O [cytosol] + L-Aspartate [periplasm] => ADP [cytosol] + L-Aspartate [cytosol] + H+ [cytosol] + Phosphate [cytosol] | several | 3.6.3.21 | (WP_066113690.1 and WP_066113697.1 and WP_083954888.1 and WP_083955449.1) or (WP_066115042.1 and WP_066116380.1 and WP_066121531.1 and WP_083954980.1) | -
Aspartate transport via proton symport (2 H) (periplasm) | L-Aspartate [periplasm] + 2 H+ [periplasm] => L-Aspartate [cytosol] + 2 H+ [cytosol] | several | - | WP_066113566.1 | -
L-aspartate transport in via proton symport (periplasm) | L-Aspartate [periplasm] + H+ [periplasm] => L-Aspartate [cytosol] + H+ [cytosol] | several | - | WP_066121792.1 | -
Butanesulfonate transport via ABC system (periplasm) | ATP [cytosol] + H2O [cytosol] + Butanesulfonate [periplasm] => ADP [cytosol] + Butanesulfonate [cytosol] + H+ [cytosol] + Phosphate [cytosol] | several | - | (WP_066118709.1 and WP_066121874.1 and WP_066122804.1) or (WP_066121874.1 and WP_066122804.1 and WP_083955515.1) | -
Benzoate transport in via proton symport (periplasm) | H+ [periplasm] + Benzoate [periplasm] => H+ [cytosol] + Benzoate [cytosol] | several | - | WP_066113566.1 or WP_066121924.1 | -
Cadmium (Cd+2) transport out via proton antiport (periplasm) | Cadmium [cytosol] + H+ [periplasm] + Potassium [periplasm] => H+ [cytosol] + Potassium [cytosol] + Cadmium [periplasm] | several | - | WP_066115770.1 and WP_066115773.1 and WP_066119489.1 and WP_083955293.1 | -
L-Cysteinylglycine (Cys-Gly) transport via ABC system (periplasm) | ATP [cytosol] + H2O [cytosol] + Cys-Gly [periplasm] => ADP [cytosol] + Cys-Gly [cytosol] + H+ [cytosol] + Phosphate [cytosol] | several | - | (WP_066117474.1 and WP_066119534.1 and WP_066119536.1 and WP_083955193.1 and WP_083955441.1) or (WP_066117947.1 and WP_066119534.1 and WP_066119536.1 and WP_066119538.1 and WP_083955441.1) or (WP_066117947.1 and WP_066119534.1 and WP_066119536.1 and WP_066119861.1 and WP_083955441.1) or (WP_066119534.1 and WP_066119536.1 and WP_066119538.1 and WP_066121865.1 and WP_083955441.1) | -
CO2 transporter via diffusion (periplasm) | CO2 [periplasm] <=> CO2 [cytosol] | several | - | none (spontaneous) | -
Cobalt transport out via proton antiporter (periplasm) | Co2+ [cytosol] + H+ [periplasm] + Potassium [periplasm] => H+ [cytosol] + Potassium [cytosol] + Co2+ [periplasm] | several | - | WP_066115770.1 and WP_066115773.1 and WP_066119489.1 and WP_083955293.1 | -
L-carnitine outward transport (H+ antiport) | L-Carnitine [periplasm] + H+ [periplasm] <=> L-Carnitine [cytosol] + H+ [cytosol] | several | - | WP_066123196.1 | -
D-alanine transport in via proton symport (periplasm) | D-Alanine [periplasm] + H+ [periplasm] => D-Alanine [cytosol] + H+ [cytosol] | several | - | - | -
D-arabinose transport via proton antiport (periplasm) | H+ [periplasm] + D Arabinose [cytosol] => H+ [cytosol] + D Arabinose [periplasm] | several | - | WP_066113420.1 | -
D-lactate transport via proton symport (periplasm) | H+ [periplasm] + D-Lactate [periplasm] <=> H+ [cytosol] + D-Lactate [cytosol] | several | - | WP_066113750.1 | -
Ethanesulfonate transport via ABC system (periplasm) | ATP [cytosol] + H2O [cytosol] + Ethanesulfonate [periplasm] => ADP [cytosol] + Ethanesulfonate [cytosol] + H+ [cytosol] + Phosphate [cytosol] | several | - | (WP_066118709.1 and WP_066121874.1 and WP_066122804.1) or (WP_066121874.1 and WP_066121878.1 and WP_083955515.1) or (WP_066121874.1 and WP_066122804.1 and WP_083955515.1) or (WP_066122985.1 and WP_066122987.1 and WP_083955533.1) | -
Ethanol reversible transport via diffusion (periplasm) | Ethanol [periplasm] <=> Ethanol [cytosol] | several | - | none (spontaneous) | -
Fatty-acid--CoA ligase (isobutanoate transport via vectoral Co-A coupling) | ATP [cytosol] + CoA [cytosol] + H+ [periplasm] + Isobutyrate [periplasm] => AMP [cytosol] + H+ [cytosol] + Diphosphate [cytosol] + Isobutyryl-CoA [cytosol] | several | - | - | -
Iron (III) transport via ABC system (GTP) (periplasm) | GTP [cytosol] + H2O [cytosol] + Fe3+ [periplasm] => Fe3+ [cytosol] + GDP [cytosol] + H+ [cytosol] + Phosphate [cytosol] | several | - | WP_066123458.1 | -
Enterochelin transport (secretion) | Enterochelin [cytosol] + H+ [periplasm] => H+ [cytosol] + Enterochelin [periplasm] | several | - | WP_066117576.1 | -
Ferulate transport via diffusion   periplasm | Ferulate [periplasm] <=> Ferulate [cytosol] | several | - | - | -
Fumarate transport via proton symport (2 H) (periplasm) | Fumarate [periplasm] + 2 H+ [periplasm] => Fumarate [cytosol] + 2 H+ [cytosol] | several | - | WP_066113566.1 | -
Sn-glycerol-3-phosphocholine transport via ABC system (periplasm) | ATP [cytosol] + H2O [cytosol] + Sn-Glycero-3-phosphocholine [periplasm] => ADP [cytosol] + Sn-Glycero-3-phosphocholine [cytosol] + H+ [cytosol] + Phosphate [cytosol] | several | - | (WP_066120366.1 and WP_066122795.1 and WP_066122797.1 and WP_066123231.1) or (WP_066122793.1 and WP_066122795.1 and WP_066122797.1 and WP_066123231.1) | -
Sn-glycerol-3-phosphoethanolamine transport via ABC system (periplasm) | ATP [cytosol] + H2O [cytosol] + Sn-Glycero-3-phosphoethanolamine [periplasm] => ADP [cytosol] + Sn-Glycero-3-phosphoethanolamine [cytosol] + H+ [cytosol] + Phosphate [cytosol] | several | - | (WP_066120366.1 and WP_066122795.1 and WP_066122797.1 and WP_066123231.1) or (WP_066122793.1 and WP_066122795.1 and WP_066122797.1 and WP_066123231.1) | -
Sn-glycerol-3-phosphoglycerol transport via ABC system (periplasm) | ATP [cytosol] + H2O [cytosol] + Glycerophosphoglycerol [periplasm] => ADP [cytosol] + Glycerophosphoglycerol [cytosol] + H+ [cytosol] + Phosphate [cytosol] | several | - | (WP_066120366.1 and WP_066122795.1 and WP_066122797.1 and WP_066123231.1) or (WP_066122793.1 and WP_066122795.1 and WP_066122797.1 and WP_066123231.1) | -
Sn-glycerol-3-phosphoethanolamine transport via ABC system (periplasm) | ATP [cytosol] + H2O [cytosol] + Sn-Glycero-3-phospho-1-inositol [periplasm] => ADP [cytosol] + Sn-Glycero-3-phospho-1-inositol [cytosol] + H+ [cytosol] + Phosphate [cytosol] | several | - | (WP_066120366.1 and WP_066122795.1 and WP_066122797.1 and WP_066123231.1) or (WP_066122793.1 and WP_066122795.1 and WP_066122797.1 and WP_066123231.1) | -
Sn-glycerol-3-phosphoserine transport via ABC system (periplasm) | ATP [cytosol] + H2O [cytosol] + Glycerophosphoserine [periplasm] => ADP [cytosol] + Glycerophosphoserine [cytosol] + H+ [cytosol] + Phosphate [cytosol] | several | - | (WP_066120366.1 and WP_066122795.1 and WP_066122797.1 and WP_066123231.1) or (WP_066122793.1 and WP_066122795.1 and WP_066122797.1 and WP_066123231.1) | -
D-galacturonate transport via proton symport, reversible (periplasm) | D-Galacturonate [periplasm] + H+ [periplasm] <=> D-Galacturonate [cytosol] + H+ [cytosol] | several | - | WP_066122445.1 | -
D-glucuronate transport via proton symport, reversible (periplasm) | D-Glucuronate [periplasm] + H+ [periplasm] <=> D-Glucuronate [cytosol] + H+ [cytosol] | several | - | WP_066122445.1 | -
L-glutamate transport via ABC system (periplasm) | ATP [cytosol] + H2O [cytosol] + L-Glutamate [periplasm] => ADP [cytosol] + L-Glutamate [cytosol] + H+ [cytosol] + Phosphate [cytosol] | several | 3.6.3.21 | (WP_066113690.1 and WP_066113697.1 and WP_083954888.1 and WP_083955449.1) or (WP_066115042.1 and WP_066116380.1 and WP_066121531.1 and WP_083954980.1) | -
L-glutamate transport via proton symport, reversible (periplasm) | L-Glutamate [periplasm] + H+ [periplasm] <=> L-Glutamate [cytosol] + H+ [cytosol] | several | - | WP_066121792.1 | -
Sn-Glycerol 2-phosphate transport via ABC system (periplasm) | ATP [cytosol] + H2O [cytosol] + Glycerol 2-phosphate [periplasm] => ADP [cytosol] + Glycerol 2-phosphate [cytosol] + H+ [cytosol] + Phosphate [cytosol] | several | - | (WP_066120366.1 and WP_066122795.1 and WP_066122797.1 and WP_066123231.1) or (WP_066122793.1 and WP_066122795.1 and WP_066122797.1 and WP_066123231.1) | -
Sn-Glycerol 3-phosphate transport via ABC system (periplasm) | ATP [cytosol] + H2O [cytosol] + Glycerol 3-phosphate [periplasm] => ADP [cytosol] + Glycerol 3-phosphate [cytosol] + H+ [cytosol] + Phosphate [cytosol] | several | 3.6.3.20 | (WP_066120366.1 and WP_066122795.1 and WP_066122797.1 and WP_066123231.1) or (WP_066122793.1 and WP_066122795.1 and WP_066122797.1 and WP_066123231.1) | -
Glycolate transport via proton symport, reversible (periplasm) | Glycolate [periplasm] + H+ [periplasm] <=> Glycolate [cytosol] + H+ [cytosol] | several | - | WP_066113750.1 | -
Glycerol transport via channel (periplasm) | Glycerol [cytosol] <=> Glycerol [periplasm] | several | - | none (spontaneous) | -
Reduced glutathione via ABC system (periplasm) | ATP [cytosol] + H2O [cytosol] + Reduced glutathione [periplasm] => ADP [cytosol] + Reduced glutathione [cytosol] + H+ [cytosol] + Phosphate [cytosol] | several | - | (WP_066114943.1 and WP_066114945.1 and WP_066119540.1 and WP_083955522.1) or (WP_066114943.1 and WP_066114945.1 and WP_066123349.1 and WP_083955522.1) or (WP_066114943.1 and WP_066122884.1 and WP_066123349.1 and WP_083955522.1) | -
Guanine transport via diffusion (periplasm) | Guanine [periplasm] <=> Guanine [cytosol] | several | - | - | -
H2O transport via diffusion (periplasm) | H2O [periplasm] <=> H2O [cytosol] | several | - | none (spontaneous) | -
Hexanoate transport via proton symport, reversible (periplasm) | H+ [periplasm] + Hexanoate (n-C6:0) [periplasm] <=> H+ [cytosol] + Hexanoate (n-C6:0) [cytosol] | several | - | - | -
L-histidine transport via ABC system (periplasm) | ATP [cytosol] + H2O [cytosol] + L-Histidine [periplasm] => ADP [cytosol] + H+ [cytosol] + L-Histidine [cytosol] + Phosphate [cytosol] | several | 3.6.3.21 | WP_066115042.1 and WP_066116380.1 and WP_066121531.1 and WP_083954980.1 | -
L-histidine reversible transport via proton symport (periplasm) | H+ [periplasm] + L-Histidine [periplasm] <=> H+ [cytosol] + L-Histidine [cytosol] | several | - | - | -
L-isoleucine transport via ABC system (periplasm) | ATP [cytosol] + H2O [cytosol] + L-Isoleucine [periplasm] => ADP [cytosol] + H+ [cytosol] + L-Isoleucine [cytosol] + Phosphate [cytosol] | several | - | (WP_066115042.1 and WP_066116380.1 and WP_066121531.1 and WP_083954980.1) or (WP_066116044.1 and WP_066116267.1 and WP_066116269.1 and WP_066116279.1 and WP_066121222.1) or (WP_066116267.1 and WP_066116269.1 and WP_066116271.1 and WP_066116279.1 and WP_083955166.1) or (WP_066116267.1 and WP_066116269.1 and WP_066116279.1 and WP_066117542.1 and WP_066121222.1) or (WP_066116267.1 and WP_066116269.1 and WP_066116279.1 and WP_066117542.1 and WP_066123080.1) or (WP_066116267.1 and WP_066116269.1 and WP_066116279.1 and WP_066121222.1 and WP_066121667.1) or (WP_066116267.1 and WP_066116269.1 and WP_066120117.1 and WP_083955166.1 and WP_083955177.1) or (WP_066116269.1 and WP_066116279.1 and WP_066117542.1 and WP_066120739.1 and WP_066121222.1) or (WP_066116279.1 and WP_066117686.1 and WP_066123575.1 and WP_083955176.1 and WP_083955405.1) | -
Isethionate transport via ABC system (periplasm) | ATP [cytosol] + H2O [cytosol] + Isethionic acid [periplasm] => ADP [cytosol] + H+ [cytosol] + Isethionic acid [cytosol] + Phosphate [cytosol] | several | - | (WP_066118709.1 and WP_066121874.1 and WP_066122804.1) or (WP_066121874.1 and WP_066121878.1 and WP_083955515.1) or (WP_066121874.1 and WP_066122804.1 and WP_083955515.1) or (WP_066122985.1 and WP_066122987.1 and WP_083955533.1) | -
KDO(2)-lipid IV A transport via ABC system (periplasm) | ATP [cytosol] + H2O [cytosol] + KDO(2)-lipid IV(A) [cytosol] => ADP [cytosol] + H+ [cytosol] + Phosphate [cytosol] + KDO(2)-lipid IV(A) [periplasm] | several | - | WP_066120172.1 or WP_066120323.1 | -
Lactose transport via proton aniport (periplasm) | Lactose [cytosol] + H+ [periplasm] => H+ [cytosol] + Lactose [periplasm] | several | - | WP_083955010.1 | -
L-leucine transport via ABC system (periplasm) | ATP [cytosol] + H2O [cytosol] + L-Leucine [periplasm] => ADP [cytosol] + H+ [cytosol] + L-Leucine [cytosol] + Phosphate [cytosol] | several | - | (WP_066115042.1 and WP_066116380.1 and WP_066121531.1 and WP_083954980.1) or (WP_066116267.1 and WP_066116269.1 and WP_066116279.1 and WP_066121222.1) or (WP_066116044.1 and WP_066116267.1 and WP_066116269.1 and WP_066116279.1 and WP_066121222.1) or (WP_066116267.1 and WP_066116269.1 and WP_066116271.1 and WP_066116279.1 and WP_083955166.1) or (WP_066116267.1 and WP_066116269.1 and WP_066116279.1 and WP_066117542.1 and WP_066121222.1) or (WP_066116267.1 and WP_066116269.1 and WP_066116279.1 and WP_066117542.1 and WP_066123080.1) or (WP_066116267.1 and WP_066116269.1 and WP_066116279.1 and WP_066121222.1 and WP_066121667.1) or (WP_066116267.1 and WP_066116269.1 and WP_066116279.1 and WP_066121222.1 and WP_083955166.1) or (WP_066116267.1 and WP_066116269.1 and WP_066116279.1 and WP_066123080.1 and WP_083955166.1) or (WP_066116267.1 and WP_066116269.1 and WP_066120117.1 and WP_083955166.1 and WP_083955177.1) or (WP_066116269.1 and WP_066116279.1 and WP_066117542.1 and WP_066120739.1 and WP_066121222.1) or (WP_066116269.1 and WP_066116279.1 and WP_066120739.1 and WP_066121222.1 and WP_083955166.1) or (WP_066116279.1 and WP_066117686.1 and WP_066123575.1 and WP_083955176.1 and WP_083955405.1) | -
L-lactate reversible transport via proton symport (periplasm) | H+ [periplasm] + L-Lactate [periplasm] <=> H+ [cytosol] + L-Lactate [cytosol] | several | - | WP_066113750.1 | -
L-lysine transport out via proton antiport (cytoplasm to periplasm) | L-Lysine [cytosol] + H+ [periplasm] => H+ [cytosol] + L-Lysine [periplasm] | several | - | WP_066116869.1 | -
D-Malate transport via proton symport (2 H) (periplasm) | 2 H+ [periplasm] + D-Malate [periplasm] => 2 H+ [cytosol] + D-Malate [cytosol] | several | - | WP_066113566.1 | -